A KEGG organism pathway
Organism: Paenibacillus lycopersici (Prokaryotes > Bacteria > Bacilli > Paenibacillus)
The steps and any description are KEGG's general ones. This genome's genes are matched to them by orthology.

## Genes
* GXP70_18930: DEAD/DEAH box helicase family protein [K10843; EC 5.6.2.4]
* GXP70_29030: ATP-dependent DNA helicase [K10844; EC 5.6.2.3]

The pathway described above: Basal transcription factors - Paenibacillus lycopersici
KEGG pathway plyc03022
Class: Genetic Information Processing > Transcription
